Peptidoglycan biosynthesis in Melissococcus plutonius ATCC 35311

Class: Cell wall biogenesis. Proteins placed by automatic annotation (unreviewed entries).

Member: D-alanine--D-alanine ligase (EC 6.3.2.4). Genes: ddl (MPTP_1646, F3YC45)
  2 D-alanine + ATP = D-alanyl-D-alanine + ADP + phosphate + H(+) [RHEA:11224]
Member: UDP-N-acetylmuramate dehydrogenase (EC 1.3.1.98). Genes: murB (MPTP_1768, F3YCG3)
  UDP-N-acetyl-alpha-D-muramate + NADP(+) = UDP-N-acetyl-3-O-(1-carboxyvinyl)-alpha-D-glucosamine + NADPH + H(+) [RHEA:12248]
Member: glutamate racemase (EC 5.1.1.3). Genes: murI (MPTP_1004, F3YAD4)
  L-glutamate = D-glutamate [RHEA:12813]
Member: UDP-N-acetylmuramoyl-L-alanine--D-glutamate ligase (EC 6.3.2.9). Genes: murD (MPTP_0771, F3Y9Q9)
  UDP-N-acetyl-alpha-D-muramoyl-L-alanine + D-glutamate + ATP = UDP-N-acetyl-alpha-D-muramoyl-L-alanyl-D-glutamate + ADP + phosphate + H(+) [RHEA:16429]
Member: UDP-N-acetylmuramoyl-L-alanyl-D-glutamate--L-lysine ligase (EC 6.3.2.7). Genes: murE (MPTP_1715, F3YCB2)
  UDP-N-acetyl-alpha-D-muramoyl-L-alanyl-D-glutamate + L-lysine + ATP = UDP-N-acetyl-alpha-D-muramoyl-L-alanyl-gamma-D-glutamyl-L-lysine + ADP + phosphate + H(+) [RHEA:17969]
Member: UDP-N-acetylglucosamine 1-carboxyvinyltransferase (EC 2.5.1.7). Genes: murA (MPTP_1205, F3YAX8), murA (MPTP_1562, F3YBW2)
  phosphoenolpyruvate + UDP-N-acetyl-alpha-D-glucosamine = UDP-N-acetyl-3-O-(1-carboxyvinyl)-alpha-D-glucosamine + phosphate [RHEA:18681]
Member: undecaprenyldiphospho-muramoylpentapeptide beta-N-acetylglucosaminyltransferase (EC 2.4.1.227). Genes: murG (MPTP_0772, F3Y9R0)
  Mur2Ac(oyl-L-Ala-gamma-D-Glu-L-Lys-D-Ala-D-Ala)-di-trans,octa-cis-undecaprenyl diphosphate + UDP-N-acetyl-alpha-D-glucosamine = beta-D-GlcNAc-(1->4)-Mur2Ac(oyl-L-Ala-gamma-D-Glu-L-Lys-D-Ala-D-Ala)-di-trans,octa-cis-undecaprenyl diphosphate + UDP + H(+) [RHEA:23192]
Member: UDP-N-acetylmuramate--L-alanine ligase (EC 6.3.2.8). Genes: murC (MPTP_1208, F3YAY1)
  UDP-N-acetyl-alpha-D-muramate + L-alanine + ATP = UDP-N-acetyl-alpha-D-muramoyl-L-alanine + ADP + phosphate + H(+) [RHEA:23372]
Member: UDP-N-acetylmuramoyl-tripeptide--D-alanyl-D-alanine ligase (EC 6.3.2.10). Genes: murF (MPTP_1645, F3YC44)
  D-alanyl-D-alanine + UDP-N-acetyl-alpha-D-muramoyl-L-alanyl-gamma-D-glutamyl-meso-2,6-diaminopimelate + ATP = UDP-N-acetyl-alpha-D-muramoyl-L-alanyl-gamma-D-glutamyl-meso-2,6-diaminopimeloyl-D-alanyl-D-alanine + ADP + phosphate + H(+) [RHEA:28374]
  UDP-N-acetyl-alpha-D-muramoyl-L-alanyl-gamma-D-glutamyl-L-lysine + D-alanyl-D-alanine + ATP = UDP-N-acetyl-alpha-D-muramoyl-L-alanyl-gamma-D-glutamyl-L-lysyl-D-alanyl-D-alanine + ADP + phosphate + H(+) [RHEA:16085]
Member: lipid II isoglutaminyl synthase (glutamine-hydrolyzing) (EC 6.3.5.13); glutaminase (EC 3.5.1.2). Genes: gatD (MPTP_1549, F3YBU9)
  beta-D-GlcNAc-(1->4)-Mur2Ac(oyl-L-Ala-gamma-D-Glu-L-Lys-D-Ala-D-Ala)-di-trans,octa-cis-undecaprenyl diphosphate + L-glutamine + ATP + H2O = beta-D-GlcNAc-(1->4)-Mur2Ac(oyl-L-Ala-D-isoglutaminyl-L-Lys-D-Ala-D-Ala)-di-trans,octa-cis-undecaprenyl diphosphate + L-glutamate + ADP + phosphate + H(+) [RHEA:57928]
  L-glutamine + H2O = L-glutamate + NH4(+) [RHEA:15889]
Member: lipid II isoglutaminyl synthase (glutamine-hydrolyzing) (EC 6.3.5.13). Genes: murT (MPTP_1548, F3YBU8)
  beta-D-GlcNAc-(1->4)-Mur2Ac(oyl-L-Ala-gamma-D-Glu-L-Lys-D-Ala-D-Ala)-di-trans,octa-cis-undecaprenyl diphosphate + L-glutamine + ATP + H2O = beta-D-GlcNAc-(1->4)-Mur2Ac(oyl-L-Ala-D-isoglutaminyl-L-Lys-D-Ala-D-Ala)-di-trans,octa-cis-undecaprenyl diphosphate + L-glutamate + ADP + phosphate + H(+) [RHEA:57928]
  beta-D-GlcNAc-(1->4)-Mur2Ac(oyl-L-Ala-gamma-D-O-P-Glu-L-Lys-D-Ala-D-Ala)-di-trans,octa-cis-undecaprenyl diphosphate + NH4(+) = beta-D-GlcNAc-(1->4)-Mur2Ac(oyl-L-Ala-D-isoglutaminyl-L-Lys-D-Ala-D-Ala)-di-trans,octa-cis-undecaprenyl diphosphate + phosphate + H(+) [RHEA:57932]
  beta-D-GlcNAc-(1->4)-Mur2Ac(oyl-L-Ala-gamma-D-Glu-L-Lys-D-Ala-D-Ala)-di-trans,octa-cis-undecaprenyl diphosphate + ATP = beta-D-GlcNAc-(1->4)-Mur2Ac(oyl-L-Ala-gamma-D-O-P-Glu-L-Lys-D-Ala-D-Ala)-di-trans,octa-cis-undecaprenyl diphosphate + ADP [RHEA:59488]
Other members. Genes: MPTP_0592 (F3Y982)
